Glutathione biosynthesis in Agrobacterium tumefaciens

Class: Sulfur metabolism. Proteins placed by automatic annotation (unreviewed entries).

Sub-pathway: glutathione from L-cysteine and L-glutamate
Step 2 of 2: glutathione synthase (EC 6.3.2.3). Genes: gshB (RU07_04410, A0A0D0L1Q1)
  gamma-L-glutamyl-L-cysteine + glycine + ATP = glutathione + ADP + phosphate + H(+) [RHEA:13557]
